One subsystem of Aeromonas_bestiarum_S11_bc11__testmultiplegenomes_RAST_fbamodel_SEED_model (TheMEMOLab/SalmonMicrobialGenomeAtlas_SMGA), a genome-scale metabolic model of Aeromonas bestiarum: 8 reactions and 7 genes.
The model file names no subsystems; reactions are grouped by the subsystem or pathway that their identifiers have in BiGG, VMH, KEGG or MetaCyc, so a group may be only a fragment of its pathway.

- D-fructose-1-phosphate <=> Glycerone-phosphate + D-Glyceraldehyde in the cytosol_0. D-Fructose 1-phosphate D-glyceraldehyde-3-phosphate-lyase (EC 4.1.2.13), encoded by Aeromonas_bestiarum_S11_bc11__testmultiplegenomes.RAST.CDS.1147.
- L-Rhamnulose 1-phosphate <=> Glycerone-phosphate + L-Lactaldehyde in the cytosol_0. L-Rhamnulose-1-phosphate lactaldehyde-lyase (EC 4.1.2.19), encoded by Aeromonas_bestiarum_S11_bc11__testmultiplegenomes.RAST.CDS.3813 or Aeromonas_bestiarum_S11_bc11__testmultiplegenomes.RAST.CDS.3814.
- L-Sorbose + Protein N-pros-phosphohistidine <=> L-Sorbose 1P + Protein histidine in the cytosol_0. Protein-N(pai)-phosphohistidine:sugar N(pai)-phosphotransferase (EC 2.7.1.69), encoded by Aeromonas_bestiarum_S11_bc11__testmultiplegenomes.RAST.CDS.3408.
- ATP + D-fructose-1-phosphate => ADP + H+ + D-fructose-1,6-bisphosphate in the cytosol_0. ATP:D-fructose-1-phosphate 6-phosphotransferase (EC 2.7.1.56), encoded by Aeromonas_bestiarum_S11_bc11__testmultiplegenomes.RAST.CDS.2435.
- L-Rhamnose <=> L-Rhamnulose in the cytosol_0. L-Rhamnose ketol-isomerase (EC 5.3.1.14), encoded by Aeromonas_bestiarum_S11_bc11__testmultiplegenomes.RAST.CDS.3807.
- ATP + L-Rhamnulose => ADP + H+ + L-Rhamnulose 1-phosphate in the cytosol_0. ATP:L-rhamnulose 1-phosphotransferase (EC 2.7.1.5), encoded by Aeromonas_bestiarum_S11_bc11__testmultiplegenomes.RAST.CDS.3808.
- beta-L-Rhamnose <=> L-Rhamnulose in the cytosol_0. L-Rhamnose ketol-isomerase (EC 5.3.1.14), encoded by Aeromonas_bestiarum_S11_bc11__testmultiplegenomes.RAST.CDS.3807.
- alpha-L-Rhamnose <=> L-Rhamnulose in the cytosol_0. L-Rhamnose ketol-isomerase (EC 5.3.1.14), encoded by Aeromonas_bestiarum_S11_bc11__testmultiplegenomes.RAST.CDS.3807.

Subsystem: Fructose and mannose metabolism